MapMan bin: Protein homeostasis > ubiquitin-proteasome system > membrane-associated protein degradation > chloroplast-associated protein degradation (CHLORAD) > E3 ubiquitin protein ligase (SP1)
Species: Brassica rapa
Database: MapMan bin assignment (PLAZA 5.0)
Identifier: 19.2.4.3.1
Parent bin: Protein homeostasis > ubiquitin-proteasome system > membrane-associated protein degradation > chloroplast-associated protein degradation (CHLORAD)

Genes assigned to this bin (2):
- BraA04t15751Z
- BraA09t37046Z
